EMBL GEMs Burkholderia pseudomallei K96243: Methylglyoxal Metabolism
Organism: Burkholderia pseudomallei K96243
4 reactions and 8 genes.
The model file names no subsystems; reactions are grouped by the subsystem or pathway that their identifiers have in BiGG, VMH, KEGG or MetaCyc, so a group may be only a fragment of its pathway.

- Dihydroxyacetone phosphate -> Methylglyoxal + Phosphate in the cytosol. Methylglyoxal synthase (EC 4.2.3.3), encoded by YP_107790.1 (can also be spontaneous).
- H+ + Methylglyoxal + NADPH -> Acetol + NADP+ in the cytosol. Aldose reductase (methylglyoxal) (EC 1.1.1.-), encoded by YP_106844.1 or YP_107517.1 or YP_110373.1.
- Reduced glutathione + Methylglyoxal -> (R)-S-Lactoylglutathione in the cytosol. Lactoylglutathione lyase (EC 4.4.1.5), encoded by YP_107292.1.
- H2O + (R)-S-Lactoylglutathione -> Reduced glutathione + H+ + D-Lactate in the cytosol. Hydroxyacylglutathione hydrolase (EC 3.1.2.6), encoded by YP_107969.1 or YP_108181.1 or YP_109873.1.